Carbohydrate-active enzymes of one genome, by CAZy family (locus or protein name [GenBank protein]).
Glycoside Hydrolases (GH) in 17 proteins; GlycosylTransferases (GT) in 24 proteins; Carbohydrate Esterases (CE) in 2 proteins; Carbohydrate-Binding Modules (CBM) in 3 proteins

GH1 (2): K9E98_03095 (LacG) [UAS38400.1]; K9E98_00345 [UAS37882.1]
GH2 (1): K9E98_01240 [UAS38048.1]
GH4 (1): K9E98_11665 [UAS37712.1]
GH13 (2): K9E98_00520 [UAS38916.1]; K9E98_11440 (TreC) [UAS37674.1]
GH20 (1): K9E98_00740 [UAS37953.1]
GH23 (1): K9E98_11930 [UAS37761.1]
GH32 (1): K9E98_03885 [UAS38532.1]
GH33 (1): K9E98_08835 [UAS38967.1]
GH35 (1): K9E98_00635 [UAS37933.1]
GH73 (4): K9E98_05005 [UAS38709.1]; K9E98_08620 [UAS37169.1]; K9E98_02525 [UAS38293.1]; K9E98_01460 [UAS38090.1]
GH101 (1): K9E98_00610 [UAS37928.1]
GHnc (1): K9E98_01705 [UAS38137.1]
GT2 (7): K9E98_09890 (fragment) [UAS37404.1]; K9E98_00760 (PgaC) [UAS37957.1]; K9E98_09960 [UAS37417.1]; K9E98_08585 [UAS37164.1]; K9E98_01505 [UAS38920.1]; K9E98_09895 (fragment) [UAS37405.1]; K9E98_01510 [UAS38099.1]
GT4 (8): K9E98_01215 [UAS38044.1]; K9E98_01515 [UAS38100.1]; K9E98_02200 [UAS38230.1]; K9E98_01525 [UAS38102.1]; K9E98_06570 (BshA) [UAS36786.1]; K9E98_00970 (GtfA) [UAS37997.1]; K9E98_08570 [UAS37161.1]; K9E98_08555 [UAS37158.1]
GT8 (1): K9E98_00975 (GtfB) [UAS37998.1]
GT26 (1): K9E98_10315 [UAS37483.1]
GT28 (1): K9E98_06730 [UAS36817.1]
GT51 (3): K9E98_06610 [UAS36794.1]; K9E98_05205 [UAS38747.1]; K9E98_04305 (SgtB) [UAS38611.1]
GT119 (2): K9E98_03655 [UAS38499.1]; K9E98_08260 [UAS37100.1]
GTnc (1): K9E98_10005 [UAS37424.1]
CE4 (1): K9E98_00750 (IcaB) [UAS37955.1]
CE9 (1): K9E98_00660 (NagA) [UAS37938.1]
CBM50 (1): K9E98_06435 (EbpS) [UAS36762.1]
CBM50+CBM50 (1): K9E98_10170 [UAS37455.1]
CBM50+CBM50+CBM50 (1): K9E98_11550 [UAS37693.1]

Together, these records describe Staphylococcus pseudintermedius HSP261.